Phytohormone action > gibberellin > biosynthesis > ent-copalyl diphosphate synthase
Brassica rapa, MapMan bin assignment (PLAZA 5.0)

Identifier: 11.6.1.1
Parent bin: Phytohormone action > gibberellin > biosynthesis

Genes assigned to this bin (2):
- BraA03t12263Z
- BraA09t35869Z
